# Peptidoglycan biosynthesis - Desulfarculus baarsii
KEGG pathway dbr00550
Organism: Desulfarculus baarsii (Prokaryotes > Bacteria > Thermodesulfobacteriota > Desulfarculus)
The steps and any description are KEGG's general ones. This genome's genes are matched to them by orthology.
Class: Metabolism > Glycan biosynthesis and metabolism

Reactions
* UDP-N-acetyl-alpha-D-glucosamine => UDP-N-acetyl-3-(1-carboxyvinyl)-D-glucosamine. Phosphoenolpyruvate + UDP-N-acetyl-alpha-D-glucosamine <=> UDP-N-acetyl-3-(1-carboxyvinyl)-D-glucosamine + Orthophosphate (R00660, EC 2.5.1.7). Catalysed by UDP-N-acetylglucosamine 1-carboxyvinyltransferase: Deba_0739.
* UDP-N-acetyl-3-(1-carboxyvinyl)-D-glucosamine => UDP-N-acetylmuramate. UDP-N-acetylmuramate + NAD+ <=> UDP-N-acetyl-3-(1-carboxyvinyl)-D-glucosamine + NADH + H+ (R03191, EC 1.3.1.98). Catalysed by UDP-N-acetylmuramate dehydrogenase: Deba_2795.
* UDP-N-acetylmuramate => UDP-N-acetylmuramoyl-L-alanine. ATP + UDP-N-acetylmuramate + L-Alanine <=> ADP + Orthophosphate + UDP-N-acetylmuramoyl-L-alanine (R03193, EC 6.3.2.8). Catalysed by UDP-N-acetylmuramate--alanine ligase: Deba_2794.
* UDP-N-acetylmuramoyl-L-alanine => UDP-N-acetylmuramoyl-L-alanyl-D-glutamate. ATP + UDP-N-acetylmuramoyl-L-alanine + D-Glutamate <=> ADP + Orthophosphate + UDP-N-acetylmuramoyl-L-alanyl-D-glutamate (R02783, EC 6.3.2.9). Catalysed by UDP-N-acetylmuramoylalanine--D-glutamate ligase: Deba_2791.
* UDP-N-acetylmuramoyl-L-alanyl-gamma-D-glutamyl-L-lysine + D-Alanyl-D-alanine => UDPMurNAc(oyl-L-Ala-D-gamma-Glu-L-Lys-D-Ala-D-Ala). ATP + UDP-N-acetylmuramoyl-L-alanyl-gamma-D-glutamyl-L-lysine + D-Alanyl-D-alanine <=> ADP + Orthophosphate + UDPMurNAc(oyl-L-Ala-D-gamma-Glu-L-Lys-D-Ala-D-Ala) (R04573, EC 6.3.2.10). Catalysed by UDP-N-acetylmuramoyl-tripeptide--D-alanyl-D-alanine ligase: Deba_2789.
* UDPMurNAc(oyl-L-Ala-D-gamma-Glu-L-Lys-D-Ala-D-Ala) + di-trans,poly-cis-Undecaprenyl phosphate => MurAc(oyl-L-Ala-D-gamma-Glu-L-Lys-D-Ala-D-Ala)-diphospho-undecaprenol. UDPMurNAc(oyl-L-Ala-D-gamma-Glu-L-Lys-D-Ala-D-Ala) + di-trans,poly-cis-Undecaprenyl phosphate <=> UMP + MurAc(oyl-L-Ala-D-gamma-Glu-L-Lys-D-Ala-D-Ala)-diphospho-undecaprenol (R05629, EC 2.7.8.13). Catalysed by phospho-N-acetylmuramoyl-pentapeptide-transferase: Deba_2790.
* MurAc(oyl-L-Ala-D-gamma-Glu-L-Lys-D-Ala-D-Ala)-diphospho-undecaprenol => Undecaprenyl-diphospho-N-acetylmuramoyl-(N-acetylglucosamine)-L-alanyl-gamma-D-glutamyl-L-lysyl-D-alanyl-D-alanine. MurAc(oyl-L-Ala-D-gamma-Glu-L-Lys-D-Ala-D-Ala)-diphospho-undecaprenol + UDP-N-acetyl-alpha-D-glucosamine <=> Undecaprenyl-diphospho-N-acetylmuramoyl-(N-acetylglucosamine)-L-alanyl-gamma-D-glutamyl-L-lysyl-D-alanyl-D-alanine + UDP (R05662, EC 2.4.1.227). Catalysed by UDP-N-acetylglucosamine--N-acetylmuramyl-(pentapeptide) pyrophosphoryl-undecaprenol N-acetylglucosamine transferase: Deba_2793.
* UDP-N-acetylmuramoyl-L-alanyl-D-glutamate => UDP-N-acetylmuramoyl-L-alanyl-gamma-D-glutamyl-meso-2,6-diaminopimelate. ATP + UDP-N-acetylmuramoyl-L-alanyl-D-glutamate + meso-2,6-Diaminoheptanedioate <=> ADP + Orthophosphate + UDP-N-acetylmuramoyl-L-alanyl-gamma-D-glutamyl-meso-2,6-diaminopimelate (R02788, EC 6.3.2.13). Catalysed by UDP-N-acetylmuramoyl-L-alanyl-D-glutamate--2,6-diaminopimelate ligase: Deba_2788.
* UDP-N-acetylmuramoyl-L-alanyl-gamma-D-glutamyl-meso-2,6-diaminopimelate + D-Alanyl-D-alanine => UDP-N-acetylmuramoyl-L-alanyl-D-glutamyl-6-carboxy-L-lysyl-D-alanyl-D-alanine. ATP + UDP-N-acetylmuramoyl-L-alanyl-gamma-D-glutamyl-meso-2,6-diaminopimelate + D-Alanyl-D-alanine <=> ADP + Orthophosphate + UDP-N-acetylmuramoyl-L-alanyl-D-glutamyl-6-carboxy-L-lysyl-D-alanyl-D-alanine (R04617, EC 6.3.2.10). Catalysed by UDP-N-acetylmuramoyl-tripeptide--D-alanyl-D-alanine ligase: Deba_2789.
* UDP-N-acetylmuramoyl-L-alanyl-D-glutamyl-6-carboxy-L-lysyl-D-alanyl-D-alanine + di-trans,poly-cis-Undecaprenyl phosphate => Undecaprenyl-diphospho-N-acetylmuramoyl-L-alanyl-D-glutamyl-meso-2,6-diaminopimeloyl-D-alanyl-D-alanine. UDP-N-acetylmuramoyl-L-alanyl-D-glutamyl-6-carboxy-L-lysyl-D-alanyl-D-alanine + di-trans,poly-cis-Undecaprenyl phosphate <=> UMP + Undecaprenyl-diphospho-N-acetylmuramoyl-L-alanyl-D-glutamyl-meso-2,6-diaminopimeloyl-D-alanyl-D-alanine (R05630, EC 2.7.8.13). Catalysed by phospho-N-acetylmuramoyl-pentapeptide-transferase: Deba_2790.
* Undecaprenyl-diphospho-N-acetylmuramoyl-L-alanyl-D-glutamyl-meso-2,6-diaminopimeloyl-D-alanyl-D-alanine => Undecaprenyl-diphospho-N-acetylmuramoyl-(N-acetylglucosamine)-L-alanyl-D-glutamyl-meso-2,6-diaminopimeloyl-D-alanyl-D-alanine. Undecaprenyl-diphospho-N-acetylmuramoyl-L-alanyl-D-glutamyl-meso-2,6-diaminopimeloyl-D-alanyl-D-alanine + UDP-N-acetyl-alpha-D-glucosamine <=> Undecaprenyl-diphospho-N-acetylmuramoyl-(N-acetylglucosamine)-L-alanyl-D-glutamyl-meso-2,6-diaminopimeloyl-D-alanyl-D-alanine + UDP (R05032, EC 2.4.1.227). Catalysed by UDP-N-acetylglucosamine--N-acetylmuramyl-(pentapeptide) pyrophosphoryl-undecaprenol N-acetylglucosamine transferase: Deba_2793.
* UDP-N-acetyl-3-(1-carboxyvinyl)-D-glucosamine => UDP-N-acetylmuramate. UDP-N-acetylmuramate + NADP+ <=> UDP-N-acetyl-3-(1-carboxyvinyl)-D-glucosamine + NADPH + H+ (R03192, EC 1.3.1.98). Catalysed by UDP-N-acetylmuramate dehydrogenase: Deba_2795.
* D-Alanine <=> D-Alanyl-D-alanine. ATP + 2 D-Alanine <=> ADP + Orthophosphate + D-Alanyl-D-alanine (R01150, EC 6.3.2.4). Catalysed by D-alanine-D-alanine ligase: Deba_0210, Deba_0211.
* trans,trans-Farnesyl diphosphate => di-trans,poly-cis-Undecaprenyl diphosphate. trans,trans-Farnesyl diphosphate + 8 Isopentenyl diphosphate <=> di-trans,poly-cis-Undecaprenyl diphosphate + 8 Diphosphate (R06447, EC 2.5.1.31). Catalysed by undecaprenyl diphosphate synthase: Deba_0744.
* di-trans,poly-cis-Undecaprenyl diphosphate => di-trans,poly-cis-Undecaprenyl phosphate. di-trans,poly-cis-Undecaprenyl diphosphate + H2O <=> di-trans,poly-cis-Undecaprenyl phosphate + Orthophosphate (R05627, EC 3.6.1.27). Catalysed by undecaprenyl-diphosphatase: Deba_2699.

Other genes on the map
* Deba_2744: penicillin-binding protein, 1A family [K05366; EC 2.4.99.28, 3.4.16.4]
* Deba_1176: penicillin-binding protein 1C [K05367; EC 2.4.99.28]
* Deba_0280: penicillin-binding protein 2 [K05515; EC 3.4.16.4]
* Deba_2787: Peptidoglycan glycosyltransferase [K03587; EC 3.4.16.4]
* Deba_3288: penicillin-binding protein transpeptidase [K05364]
* Deba_3049: D-alanyl-D-alaninecarboxypeptidase/D-alanyl-D-al anine-endopeptidase [K07259; EC 3.4.16.4, 3.4.21.-]
